DTTP biosynthesis in Vagococcus fluvialis bH819

Class: Pyrimidine metabolism. Proteins placed by automatic annotation (unreviewed entries).

Member: thymidylate synthase (EC 2.1.1.45). Genes: thyA (FM121_06385, A0A1X6WN81)
  dUMP + (6R)-5,10-methylene-5,6,7,8-tetrahydrofolate = 7,8-dihydrofolate + dTMP [RHEA:12104]
